One subsystem of Path2Models BMID000000141621, a genome-scale metabolic model of Pyrobaculum arsenaticum (strain DSM 13514 / JCM 11321): 3 reactions and 5 genes.
The model assigns no subsystems; reactions are grouped by the KEGG pathway of their KEGG reaction, so a group may be only a fragment of its pathway. Arrows are two-way because the pipeline did not curate directions.

reaction | equation | compartment | EC | gene rule | PMID
(S)-3-Hydroxybutanoyl-CoA hydro-lyase | H2O + crotonoyl-CoA(4-) ⇌ (S)-3-hydroxybutanoyl-CoA(4-) | intracellular | 4.2.1.-, 4.2.1.116, 4.2.1.17, 4.2.1.55 | PARS_RS02300 or MetaCyc_GHGQ_1868_MONOMER | -
Benzoyl phosphate phosphohydrolase | H2O + Benzoyl phosphate ⇌ 2 H(+) + benzoate + phosphate | intracellular | 3.6.1.7 | PARS_RS01530 | -
phenol,NADPH:oxogen oxidoreductase (2-hydroxylating) | H(+) + phenol + dioxygen + NADPH ⇌ catechol + H2O + NADP(+) | intracellular | 1.14.13.7 | MetaCyc_GHGQ_544_MONOMER or MetaCyc_GHGQ_550_MONOMER | -

Subsystem: Aminobenzoate degradation